Organism: Calderihabitans maritimus. Proteins placed by automatic annotation (unreviewed entries).

Member: glycerol-3-phosphate dehydrogenase [NAD(P)(+)] (EC 1.1.1.94); glycerol-3-phosphate dehydrogenase (NAD(+)) (EC 1.1.1.8). Genes: gpsA (KKC1_23780, A0A1Z5HUM4)
  sn-glycerol 3-phosphate + NAD(+) = dihydroxyacetone phosphate + NADH + H(+) [RHEA:11092]
  sn-glycerol 3-phosphate + NADP(+) = dihydroxyacetone phosphate + NADPH + H(+) [RHEA:11096]

Pathway: glycerophospholipid metabolism (membrane lipid metabolism) in Calderihabitans maritimus.
